Lipid IV(A) biosynthesis in Pseudoteredinibacter isoporae

Class: Glycolipid biosynthesis. Proteins placed by automatic annotation (unreviewed entries).

Sub-pathway: lipid IV(A) from (3R)-3-hydroxytetradecanoyl-[acyl-carrier-protein] and UDP-N-acetyl-alpha-D-glucosamine
Step 1 of 6: acyl-[acyl-carrier-protein]--UDP-N-acetylglucosamine O-acyltransferase (EC 2.3.1.129). Genes: lpxA (HNR48_002602, A0A7X0MYQ8)
  a (3R)-hydroxyacyl-[ACP] + UDP-N-acetyl-alpha-D-glucosamine = a UDP-3-O-[(3R)-3-hydroxyacyl]-N-acetyl-alpha-D-glucosamine + holo-[ACP] [RHEA:67812]
Step 2 of 6: UDP-3-O-acyl-N-acetylglucosamine deacetylase (EC 3.5.1.108). Genes: lpxC (HNR48_003008, A0A7X0MWQ7)
  a UDP-3-O-[(3R)-3-hydroxyacyl]-N-acetyl-alpha-D-glucosamine + H2O = a UDP-3-O-[(3R)-3-hydroxyacyl]-alpha-D-glucosamine + acetate [RHEA:67816]
Step 4 of 6: UDP-2,3-diacylglucosamine diphosphatase (EC 3.6.1.54). Genes: lpxH (HNR48_003412, A0A7X0MXC5)
  UDP-2-N,3-O-bis[(3R)-3-hydroxytetradecanoyl]-alpha-D-glucosamine + H2O = 2-N,3-O-bis[(3R)-3-hydroxytetradecanoyl]-alpha-D-glucosaminyl 1-phosphate + UMP + 2 H(+) [RHEA:25213]
Step 6 of 6: tetraacyldisaccharide 4'-kinase (EC 2.7.1.130). Genes: lpxK (HNR48_002219, A0A7X0JTH3)
  a lipid A disaccharide + ATP = a lipid IVA + ADP + H(+) [RHEA:67840]
